DAP12 signaling

Organism: Drosophila melanogaster
Source: Reactome R-DME-2424491

Inferred computationally, by protein orthology, from the curated human pathway; names of forms and residue numbers follow that pathway's proteins.

Evidence (PubMed): 15884055, 17220916, 17110943

Parent pathway: DAP12 interactions

Steps, following the curated links (steps without a link are placed after those that make their inputs):

(1) Phosphorylation of PLC-gamma by p-BTK/p-SYK
Equation: 4 ATP [cytosol] + p-5Y-LAT:GRB2:SOS1:GADS:p-3Y-SLP-76:PLCG:VAV:p-Y223,Y551-BTK [plasma membrane] → p-5Y-LAT:GRB2:SOS:GADS:p-3Y-SLP-76:p-2Y-BTK:VAV:p-PLCG [plasma membrane] + 4 ADP [cytosol]
Enzyme or catalyst: p-5Y-LAT:GRB2:SOS1:GADS:p-3Y-SLP-76:PLCG:VAV:p-Y223,Y551-BTK [plasma membrane], protein tyrosine kinase activity (active unit: p-Y223,Y551-BTK (Btk)) (EC 2.7.10.2)
Where:
  p-5Y-LAT:GRB2:SOS1:GADS:p-3Y-SLP-76:PLCG:VAV:p-Y223,Y551-BTK = complex of p-Y223,Y551-BTK (Btk), Vav(1-878), p-5Y-LAT:p-SHC1:GRB2:SOS1:GADS:p-Y113,Y128,Y145-SLP-76:PLCG, PIP3
  p-Y223,Y551-BTK (Btk): with O4'-phospho-L-tyrosine at 223, O4'-phospho-L-tyrosine at 551
  p-5Y-LAT:p-SHC1:GRB2:SOS1:GADS:p-Y113,Y128,Y145-SLP-76:PLCG = complex of p-5Y-LAT:p-SHC1:GRB2:SOS1, GADS:p-Y113,Y128,Y145-SLP-76, sl(2-1290)
  p-5Y-LAT:p-SHC1:GRB2:SOS1 = complex of p-SHC1:GRB2:SOS, Ghost homologue of p-5Y-LAT-2
  p-SHC1:GRB2:SOS = complex of phospho-Shc(111-583) {O4'-phospho-L-tyrosine at 239, O4'-phospho-L-tyrosine at 240, O4'-phospho-L-tyrosine at 317}, GRB2-1:SOS1
  GRB2-1:SOS1 = complex of drk(1-217), Sos
  GADS:p-Y113,Y128,Y145-SLP-76 = complex of drk(1-330), Ghost homologue of p-Y113,128,145-LCP2
  PIP3 = 1-phosphatidyl-1D-myo-inositol 3,4,5-trisphosphate(7-)
  p-5Y-LAT:GRB2:SOS:GADS:p-3Y-SLP-76:p-2Y-BTK:VAV:p-PLCG = complex of p-5Y-LAT:p-SHC1:GRB2:SOS1:GADS:p-Y113,Y128,Y145-SLP-76:p-PLCG, p-Y223,Y551-BTK (Btk), Vav(1-878), PIP3
  p-5Y-LAT:p-SHC1:GRB2:SOS1:GADS:p-Y113,Y128,Y145-SLP-76:p-PLCG = complex of p-5Y-LAT:p-SHC1:GRB2:SOS1, GADS:p-Y113,Y128,Y145-SLP-76, phospho-sl(1-1265) {O4'-phospho-L-tyrosine at 753, O4'-phospho-L-tyrosine at 759, O4'-phospho-L-tyrosine at 1217, O4'-phospho-L-tyrosine at 1197}
Evidence (PubMed): 11507089, 21659545, 8657103, 1708307, 15184383
Followed by: step 2

(2) Release of p-PLCG1
Equation: p-5Y-LAT:GRB2:SOS:GADS:p-3Y-SLP-76:p-2Y-BTK:VAV:p-PLCG → p-5Y-LAT:GRB2:SOS:GADS:p-3Y-SLP-76:p-2Y-BTK:VAV + phospho-sl(1-1265) {O4'-phospho-L-tyrosine at 753, O4'-phospho-L-tyrosine at 759, O4'-phospho-L-tyrosine at 1217, O4'-phospho-L-tyrosine at 1197}
Location: plasma membrane
Where:
  p-5Y-LAT:GRB2:SOS:GADS:p-3Y-SLP-76:p-2Y-BTK:VAV = complex of p-5Y-LAT:p-SHC1:GRB2:SOS1, p-Y223,Y551-BTK (Btk), GADS:p-Y113,Y128,Y145-SLP-76, Vav(1-878), PIP3
Evidence (PubMed): 12911816, 11048639, 2374928

(3) SOS mediated nucleotide exchange of RAS (SHC)
Equation: p21 RAS:GDP [plasma membrane] + GTP [cytosol] → p21 RAS:GTP [plasma membrane] + GDP [cytosol]
Enzyme or catalyst: p-5Y-LAT:p-SHC1:GRB2:SOS1 [plasma membrane], guanyl-nucleotide exchange factor activity (active unit: Sos)
Where:
  p21 RAS:GDP = complex of mature p21 RAS, GDP
  mature p21 RAS = any of S-Farn-Me-PalmS KRAS4A (Ras85D), S-Farn-Me PalmS NRAS (Ras85D), S-Farn-Me-2xPalmS HRAS (Ras85D), S-Farn-Me KRAS4B (Ras85D)
  S-Farn-Me-PalmS KRAS4A (Ras85D): with S-farnesyl-L-cysteine methyl ester at 186, S-palmitoyl-L-cysteine at 180
  S-Farn-Me PalmS NRAS (Ras85D): with S-farnesyl-L-cysteine methyl ester at 186, S-palmitoyl-L-cysteine at 181
  S-Farn-Me-2xPalmS HRAS (Ras85D): with S-farnesyl-L-cysteine methyl ester at 186, S-palmitoyl-L-cysteine at 181, S-palmitoyl-L-cysteine at 184
  S-Farn-Me KRAS4B (Ras85D): with S-farnesyl-L-cysteine methyl ester at 185
  p21 RAS:GTP = complex of mature p21 RAS, GTP
Evidence (PubMed): 9690470

(4) Activation of RAC1 by VAV2/3
Equation: GTP [cytosol] + Rac1:GDP [cytosol] → RAC1:GTP [plasma membrane] + GDP [cytosol]
Enzyme or catalyst: p-5Y-LAT:PLCG1:GADS:p-3Y-SLP-76:BTK:p-VAV [plasma membrane], guanyl-nucleotide exchange factor activity (active unit: phospho-Vav(1-878) {O4'-phospho-L-tyrosine at 172})
Where:
  Rac1:GDP = complex of Rac1, GDP
  RAC1:GTP = complex of GTP, RAC1
  p-5Y-LAT:PLCG1:GADS:p-3Y-SLP-76:BTK:p-VAV = complex of p-5Y-LAT:p-SHC1:GRB2:SOS1:GADS:p-Y113,Y128,Y145-SLP-76:PLCG, phospho-Vav(1-878) {O4'-phospho-L-tyrosine at 172}, PIP3, BTK
Evidence (PubMed): 10744696, 11094073

Participating genes (8): Btk, Rac1, Ras85D, Shc, Sos, Vav, drk, sl